# Lysosome - Pollicipes pollicipes (gooseneck barnacle)
KEGG pathway ppoi04142
Organism: Pollicipes pollicipes (gooseneck barnacle) (Eukaryotes > Animals > other Arthropods > Crustaceans)
Genes are placed on KEGG's reference pathway by orthology. The organism may not use every step.
Class: Cellular Processes > Transport and catabolism

Lysosomes are membrane-delimited organelles in animal cells serving as the cell's main digestive compartment to which all sorts of macromolecules are delivered for degradation. They contain more than 40 hydrolases in an acidic environment (pH of about 5). After synthesis in the ER, lysosomal enzymes are decorated with mannose-6-phosphate residues, which are recognized by mannose-6-phosphate receptors in the trans-Golgi network. They are packaged into clathrin-coated vesicles and are transported to late endosomes. Substances for digestion are acquired by the lysosomes via a series of processes including endocytosis, phagocytosis, and autophagy.

Genes:
- fab1 (119100983): 1-phosphatidylinositol 3-phosphate 5-kinase-like [K00921; EC 2.7.1.150]
- 119091583: lipase 3-like [K01052; EC 3.1.1.13]
- 119092490: lipase 3-like [K01052; EC 3.1.1.13]
- 119092656: lipase 3-like [K01052; EC 3.1.1.13]
- 119107221: lipase 3-like isoform X1 [K01052; EC 3.1.1.13]
- 119089628: palmitoyl-protein thioesterase 1-like [K01074; EC 3.1.2.22]
- 119090501: palmitoyl-protein thioesterase 1-like [K01074; EC 3.1.2.22]
- 119103579: lysosomal thioesterase PPT2 homolog [K01074; EC 3.1.2.22]
- 119103581: lysosomal thioesterase PPT2-A-like [K01074; EC 3.1.2.22]
- 119105862: N-acetylgalactosamine-6-sulfatase-like isoform X1 [K01132; EC 3.1.6.4]
- 119105964: N-acetylgalactosamine-6-sulfatase-like [K01132; EC 3.1.6.4]
- 119091686: arylsulfatase B-like isoform X1 [K01135; EC 3.1.6.12]
- 119096567: arylsulfatase I-like [K01135; EC 3.1.6.12]
- 119098836: arylsulfatase B-like [K01135; EC 3.1.6.12]
- 119099495: arylsulfatase B-like [K01135; EC 3.1.6.12]
- 119102064: arylsulfatase B-like [K01135; EC 3.1.6.12]
- Ids (119094948): iduronate 2-sulfatase-like [K01136; EC 3.1.6.13]
- 119096059: N-acetylglucosamine-6-sulfatase-like [K01137; EC 3.1.6.14]
- 119096252: LOW QUALITY PROTEIN: N-acetylglucosamine-6-sulfatase-like [K01137; EC 3.1.6.14]
- 119098536: deoxyribonuclease-2-like [K01158; EC 3.1.22.1]
- 119098537: deoxyribonuclease-2-like [K01158; EC 3.1.22.1]
- 119092971: alpha-galactosidase A-like [K01189; EC 3.2.1.22]
- beta-Man (119094968): LOW QUALITY PROTEIN: beta-mannosidase-like [K01192; EC 3.2.1.25]
- 119091358: beta-glucuronidase-like [K01195; EC 3.2.1.31]
- 119092632: beta-glucuronidase-like [K01195; EC 3.2.1.31]
- 119102087: beta-glucuronidase-like [K01195; EC 3.2.1.31]
- 119104094: beta-glucuronidase-like [K01195; EC 3.2.1.31]
- 119107609: beta-glucuronidase-like [K01195; EC 3.2.1.31]
- 119108241: beta-glucuronidase-like [K01195; EC 3.2.1.31]
- 119093845: uncharacterized protein LOC119093845 [K01197; EC 3.2.1.35]
- 119109375: hyaluronidase-like [K01197; EC 3.2.1.35]
- 119110684: hyaluronidase-like [K01197; EC 3.2.1.35]
- 119113420: hyaluronidase-like [K01197; EC 3.2.1.35]
- 119113785: hyaluronidase-like [K01197; EC 3.2.1.35]
- 119113786: hyaluronidase-like [K01197; EC 3.2.1.35]
- 119094479: lysosomal acid glucosylceramidase-like [K01201; EC 3.2.1.45]
- 119113871: lysosomal acid glucosylceramidase-like [K01201; EC 3.2.1.45]
- 119114254: lysosomal acid glucosylceramidase-like [K01201; EC 3.2.1.45]
- 119090892: LOW QUALITY PROTEIN: alpha-N-acetylgalactosaminidase-like [K01204; EC 3.2.1.49]
- 119090896: alpha-N-acetylgalactosaminidase-like [K01204; EC 3.2.1.49]
- 119092962: alpha-galactosidase A-like [K01204; EC 3.2.1.49]
- Naglu (119103312): alpha-N-acetylglucosaminidase-like isoform X1 [K01205; EC 3.2.1.50]
- 119090930: alpha-L-fucosidase-like [K01206; EC 3.2.1.51]
- 119102089: alpha-L-fucosidase-like [K01206; EC 3.2.1.51]
- 119108616: alpha-L-fucosidase-like [K01206; EC 3.2.1.51]
- 119108647: alpha-L-fucosidase-like [K01206; EC 3.2.1.51]
- 119111015: alpha-L-fucosidase-like [K01206; EC 3.2.1.51]
- 119114861: LOW QUALITY PROTEIN: alpha-L-fucosidase-like [K01206; EC 3.2.1.51]
- 119111294: alpha-L-iduronidase-like [K01217; EC 3.2.1.76]
- 119089752: LOW QUALITY PROTEIN: dipeptidyl peptidase 1-like [K01275; EC 3.4.14.1]
- 119090287: dipeptidyl peptidase 1-like [K01275; EC 3.4.14.1]
- 119092275: dipeptidyl peptidase 1-like [K01275; EC 3.4.14.1]
- 119089294: procathepsin L-like [K01365; EC 3.4.22.15]
- 119089657: procathepsin L-like [K01365; EC 3.4.22.15]
- 119090593: procathepsin L-like [K01365; EC 3.4.22.15]
- 119091183: LOW QUALITY PROTEIN: digestive cysteine proteinase 2-like [K01365; EC 3.4.22.15]
- 119093291: procathepsin L-like [K01365; EC 3.4.22.15]
- 119093361: procathepsin L-like [K01365; EC 3.4.22.15]
- 119093406: procathepsin L-like [K01365; EC 3.4.22.15]
- 119093926: procathepsin L-like [K01365; EC 3.4.22.15]
- 119096613: LOW QUALITY PROTEIN: digestive cysteine proteinase 2-like [K01365; EC 3.4.22.15]
- 119100575: procathepsin L-like [K01365; EC 3.4.22.15]
- 119100594: procathepsin L-like [K01365; EC 3.4.22.15]
- 119101069: procathepsin L-like [K01365; EC 3.4.22.15]
- 119101269: procathepsin L-like [K01365; EC 3.4.22.15]
- 119103063: procathepsin L-like [K01365; EC 3.4.22.15]
- 119103684: procathepsin L-like [K01365; EC 3.4.22.15]
- 119105813: procathepsin L-like [K01365; EC 3.4.22.15]
- 119109731: procathepsin L-like [K01365; EC 3.4.22.15]
- 119109767: procathepsin L-like [K01365; EC 3.4.22.15]
- 119110901: digestive cysteine proteinase 2-like [K01365; EC 3.4.22.15]
- 119112143: procathepsin L-like [K01365; EC 3.4.22.15]
- 119112146: procathepsin L-like [K01365; EC 3.4.22.15]
- 119112154: procathepsin L-like [K01365; EC 3.4.22.15]
- 119112171: procathepsin L-like [K01365; EC 3.4.22.15]
- 119112181: procathepsin L-like [K01365; EC 3.4.22.15]
- 119112201: procathepsin L-like [K01365; EC 3.4.22.15]
- 119112481: procathepsin L-like [K01365; EC 3.4.22.15]
- 119108840: cathepsin O-like [K01374; EC 3.4.22.42]
- 119112737: cathepsin O-like [K01374; EC 3.4.22.42]
- 119092740: lysosomal aspartic protease-like [K01379; EC 3.4.23.5]
- 119113630: procardosin-B-like [K01379; EC 3.4.23.5]
- 119113773: lysosomal aspartic protease-like [K01379; EC 3.4.23.5]
- 119113927: aspartic proteinase A3-like [K01379; EC 3.4.23.5]
- 119093579: aspartic proteinase A2-like [K01382; EC 3.4.23.34]
- 119091699: N(4)-(Beta-N-acetylglucosaminyl)-L-asparaginase- like [K01444; EC 3.5.1.26]
- Sgsh (119112989): N-sulphoglucosamine sulphohydrolase-like [K01565; EC 3.10.1.1]
- 119100709: V-type H+-transporting ATPase subunit H [K02144]
- VhaSFD (119103279): V-type H+-transporting ATPase subunit H [K02144]
- 119106660: LOW QUALITY PROTEIN: V-type proton ATPase catalytic subunit A-like [K02145; EC 7.1.2.2]
- VhaAC39-1 (119096862): V-type H+-transporting ATPase subunit d [K02146]
- 119089475: V-type H+-transporting ATPase subunit B [K02147]
- 119111902: V-type H+-transporting ATPase subunit B [K02147]
- 119112035: V-type H+-transporting ATPase subunit C [K02148]
- 119112734: V-type H+-transporting ATPase subunit C [K02148]
- 119093706: V-type H+-transporting ATPase subunit D [K02149]
- 119093601: V-type H+-transporting ATPase subunit E [K02150]
- 119093780: V-type H+-transporting ATPase subunit E [K02150]
- Vha14-1 (119101583): V-type H+-transporting ATPase subunit F [K02151]
- Vha13 (119101638): V-type H+-transporting ATPase subunit G [K02152]
- 119103580: V-type H+-transporting ATPase subunit G [K02152]
- 119104117: V-type H+-transporting ATPase subunit e [K02153]
- 119098508: V-type H+-transporting ATPase subunit a [K02154]
- 119113134: V-type H+-transporting ATPase subunit a [K02154]
- 119113135: V-type H+-transporting ATPase subunit a [K02154]
- 119092631: V-type H+-transporting ATPase 16kDa proteolipid subunit [K02155]
- 119092637: V-type H+-transporting ATPase 16kDa proteolipid subunit [K02155]
- 119092668: V-type H+-transporting ATPase 16kDa proteolipid subunit [K02155]
- 119107563: V-type H+-transporting ATPase 16kDa proteolipid subunit [K02155]
- VhaPPA1-1 (119112021): V-type H+-transporting ATPase 21kDa proteolipid subunit [K03661]
- 119112913: V-type H+-transporting ATPase S1 subunit [K03662]
- 119112986: V-type H+-transporting ATPase S1 subunit [K03662]
- Lamtor3 (119101241): ragulator complex protein LAMTOR3 [K04370]
- 119111038: clathrin heavy chain 1-like isoform X1 [K04646]
- 119111751: clathrin heavy chain 1-like isoform X1 [K04646]
- 119102695: H(+)\/Cl(-) exchange transporter 7-like [K05016]
- 119102700: H(+)\/Cl(-) exchange transporter 7-like [K05016]
- 119090204: ATP-binding cassette, subfamily A (ABC1), member 2 [K05642]
- 119099416: ATP-binding cassette, subfamily A (ABC1), member 5 [K05648]
- 119105344: phospholipase A2 group XV-like [K06129; EC 3.1.1.5]
- 119105807: phospholipase A2 group XV-like [K06129; EC 3.1.1.5]
- 119090407: CD63 antigen [K06497]
- 119109452: lysosome-associated membrane glycoprotein 1-like [K06528]
- 119096573: serine/threonine-protein kinase mTOR-like [K07203; EC 2.7.11.1]
- 119096884: serine/threonine-protein kinase mTOR-like [K07203; EC 2.7.11.1]
- raptor (119102420): regulatory associated protein of mTOR [K07204]
- Rab7 (119112252): ras-related protein Rab-7a-like [K07897; EC 3.6.5.2]
- 119112174: ADP-ribosylation factor-like protein 8 [K07955]
- Gnptab (119094497): N-acetylglucosamine-1-phosphotransferase subunits alpha/beta-like [K08239; EC 2.7.8.17]
- Blos4 (119090442): biogenesis of lysosome-related organelles complex 1 subunit 4 [K08366]
- Vamp7 (119107785): vesicle-associated membrane protein 7 [K08515]
- 119108215: transcription factor E3 [K09105]
- 119097788: uncharacterized protein LOC119097788 [K10089]
- 119097801: cation-dependent mannose-6-phosphate receptor-like [K10089]
- 119104156: cation-dependent mannose-6-phosphate receptor-like [K10089]
- 119089289: heparan-alpha-glucosaminide N-acetyltransferase-like isoform X1 [K10532; EC 2.3.1.78]
- 119113584: heparan-alpha-glucosaminide N-acetyltransferase-like [K10532; EC 2.3.1.78]
- 119113852: heparan-alpha-glucosaminide N-acetyltransferase-like [K10532; EC 2.3.1.78]
- 119107256: LOW QUALITY PROTEIN: AP-2 complex subunit alpha-like [K11824]
- AP-2mu (119096401): AP-2 complex subunit mu [K11826]
- 119106262: putative inorganic phosphate cotransporter isoform X1 [K12301]
- 119106922: sialin-like [K12301]
- 119113564: sialin-like [K12301]
- 119113568: sialin-like [K12301]
- 119097868: LOW QUALITY PROTEIN: beta-galactosidase-like [K12309; EC 3.2.1.23]
- 119101310: beta-galactosidase-like [K12309; EC 3.2.1.23]
- 119106128: beta-galactosidase-like [K12309; EC 3.2.1.23]
- 119111914: di-N-acetylchitobiase [K12310; EC 3.2.1.-]
- 119102092: lysosomal alpha-mannosidase-like [K12311; EC 3.2.1.24]
- 119102093: lysosomal alpha-mannosidase-like [K12311; EC 3.2.1.24]
- 119104087: lysosomal alpha-mannosidase-like [K12311; EC 3.2.1.24]
- 119104088: lysosomal alpha-mannosidase-like isoform X1 [K12311; EC 3.2.1.24]
- 119104419: lysosomal alpha-mannosidase-like [K12311; EC 3.2.1.24]
- 119104420: lysosomal alpha-mannosidase-like [K12311; EC 3.2.1.24]
- 119103197: acid ceramidase-like [K12348; EC 3.5.1.23]
- 119108032: acid ceramidase-like [K12348; EC 3.5.1.23]
- 119099869: sphingomyelin phosphodiesterase-like [K12350; EC 3.1.4.12]
- 119100273: sphingomyelin phosphodiesterase-like [K12350; EC 3.1.4.12]
- 119107690: sphingomyelin phosphodiesterase-like [K12350; EC 3.1.4.12]
- 119108956: sphingomyelin phosphodiesterase-like [K12350; EC 3.1.4.12]
- 119112627: sphingomyelin phosphodiesterase-like [K12350; EC 3.1.4.12]
- 119095883: beta-hexosaminidase subunit beta-like [K12373; EC 3.2.1.52]
- 119097903: beta-hexosaminidase subunit beta-like [K12373; EC 3.2.1.52]
- 119101034: chitooligosaccharidolytic beta-N-acetylglucosaminidase-like [K12373; EC 3.2.1.52]
- 119103858: LOW QUALITY PROTEIN: chitooligosaccharidolytic beta-N-acetylglucosaminidase-like [K12373; EC 3.2.1.52]
- 119091766: prosaposin-like isoform X1 [K12382]
- AP-1gamma (119105804): AP-1 complex subunit gamma-1 [K12391]
- AP-1-2beta (119089433): AP-1 complex subunit beta-1 [K12392]
- AP-1sigma (119096468): AP-1 complex subunit sigma 1/2 [K12394]
- 119090332: AP-3 complex subunit delta-1-like [K12396]
- rb (119100165): AP-3 complex subunit beta [K12397]
- cm (119104462): AP-3 complex subunit mu [K12398]
- 119094374: AP-4 complex subunit mu-1 [K12402]
- 119104803: NPC intracellular cholesterol transporter 2 homolog a-like [K13443]
- 119110498: LOW QUALITY PROTEIN: formylglycine-generating enzyme-like [K13444; EC 1.8.3.7]
- 119091408: lysosomal acid phosphatase-like [K14410; EC 3.1.3.2]
- 119091464: testicular acid phosphatase-like [K14410; EC 3.1.3.2]
- 119092666: prostatic acid phosphatase-like [K14410; EC 3.1.3.2]
- 119114127: lysosomal acid phosphatase-like [K14410; EC 3.1.3.2]
- 119114130: prostatic acid phosphatase-like [K14410; EC 3.1.3.2]
- 119114131: testicular acid phosphatase homolog [K14410; EC 3.1.3.2]
- 119091315: solute carrier family 38 (sodium-coupled neutral amino acid transporter), member 9 [K14995]
- 119099101: equilibrative nucleoside transporter 3-like [K15014]
- 119104138: ras-related GTP-binding protein A-like [K16185]
- 119102255: ragulator complex protein LAMTOR5 [K16344]
- Vps26 (119090455): vacuolar protein sorting-associated protein 26B-like [K18466]
- 119111114: vacuolar protein sorting-associated protein 26B-like [K18466]
- 119111115: di-N-acetylchitobiase-like [K18466]
- 119111871: vacuolar protein sorting-associated protein 29-like [K18467]
- 119112119: LOW QUALITY PROTEIN: vacuolar protein sorting-associated protein 29-like [K18467]
- Vps35 (119089444): vacuolar protein sorting-associated protein 35-like [K18468]
- 119089811: LOW QUALITY PROTEIN: vacuolar protein sorting-associated protein 35-like [K18468]
- 119100416: vacuolar protein sorting-associated protein 13-like [K19525]
- Snapin (119100995): SNARE-associated protein Snapin [K20002]
- 119105475: vacuolar protein sorting-associated protein 11 homolog [K20179]
- car (119111883): vacuolar protein sorting-associated protein 33A [K20182]
- Vps39 (119107671): Vam6/Vps39-like protein vacuolar protein sorting-associated protein 39 [K20183]
- 119108372: vacuolar protein sorting-associated protein 41 homolog [K20184]
- Blos1 (119109202): biogenesis of lysosome-related organelles complex 1 subunit 1 [K20185]
- Muted (119097002): biogenesis of lysosome-related organelles complex 1 subunit 5 [K20187]
- 119099399: dysbindin [K20189]
- Lamtor1 (119107149): ragulator complex protein LAMTOR1 [K20397]
- Osbp (119111824): oxysterol-binding protein 1-like isoform X1 [K20456]
- 119105478: KxDL motif-containing protein 1 [K20818]
- 119102070: BLOC-1-related complex subunit 5-like [K20819]
- BORCS6 (119108481): BLOC-1 related complex subunit 6 [K20820]
- 119102242: BLOC-1 related complex subunit 8 [K20822]
- 119093954: phosphatidylinositol 3,5-bisphosphate 5-phosphatase [K22913; EC 3.1.3.-]
- 119109319: osteopetrosis-associated transmembrane protein 1-like [K23863]
- 119108159: LOW QUALITY PROTEIN: dmX-like protein 2 [K24155]
- 119090129: LOW QUALITY PROTEIN: WD repeat-containing protein 7-like [K24738]
- 119103634: nuclear receptor coactivator 7 [K25442]
- 119097398: lysosomal cholesterol signaling protein [K28455]
